A KEGG organism pathway
Organism: Morus notabilis (Eukaryotes > Plants > Eudicots > Mulberry family)
Genes are placed on KEGG's reference pathway by orthology. The organism may not use every step.
Only part of this genome's gene assignments is listed here.

## Genes
21384980: stromal 70 kDa heat shock-related protein, chloroplastic [K03283]
21385906: stromal 70 kDa heat shock-related protein, chloroplastic [K03283]
21408981: probable mediator of RNA polymerase II transcription subunit 37c [K03283]
21408990: probable mediator of RNA polymerase II transcription subunit 37c [K03283]
21394181: SNW domain-containing protein 1 [K06063]
21406725: peptidyl-prolyl cis-trans isomerase CYP22 [K09567; EC 5.2.1.8]
21389166: pre-mRNA-processing factor 19 [K10599; EC 2.3.2.27]
21402294: small nuclear ribonucleoprotein B and B' [K11086]
21404933: small nuclear ribonucleoprotein D1 [K11087]
21394373: U1 small nuclear ribonucleoprotein A [K11091]
21388190: U2 small nuclear ribonucleoprotein A' [K11092]
21409464: U1 small nuclear ribonucleoprotein 70kDa [K11093]
21386844: U2 small nuclear ribonucleoprotein B'' [K11094]
21402581: U1 small nuclear ribonucleoprotein C [K11095]
112090987: small nuclear ribonucleoprotein D2 [K11096]
21400151: small nuclear ribonucleoprotein E [K11097]
21407180: probable small nuclear ribonucleoprotein F [K11098]
21411000: uncharacterized protein LOC21411000 isoform X1 [K11098]
21402099: small nuclear ribonucleoprotein G [K11099]
21398384: U4/U6.U5 tri-snRNP-associated protein 1 [K11984]
21394599: U6 snRNA-associated Sm-like protein LSm2 [K12621]
21399811: U6 snRNA-associated Sm-like protein LSm3 [K12622]
21384727: U6 snRNA-associated Sm-like protein LSm4 [K12623]
21398296: U6 snRNA-associated Sm-like protein LSm5 [K12624]
21389926: U6 snRNA-associated Sm-like protein LSm6 [K12625]
21405183: U6 snRNA-associated Sm-like protein LSm8 [K12627]
21398593: U4/U6 small nuclear ribonucleoprotein PRP4 [K12662]
21402123: peptidyl-prolyl cis-trans isomerase CYP18-2 [K12733; EC 5.2.1.8]
21407521: DEAD-box ATP-dependent RNA helicase 42 [K12811; EC 5.6.2.7]
21394881: DEAD-box ATP-dependent RNA helicase 56 [K12812; EC 5.6.2.7]
21408471: DEAD-box ATP-dependent RNA helicase 56 [K12812; EC 5.6.2.7]
21389546: pre-mRNA-splicing factor ATP-dependent RNA helicase DEAH1 [K12813; EC 5.6.2.6]
21388928: pre-mRNA-splicing factor ATP-dependent RNA helicase DEAH7 [K12815; EC 5.6.2.6]
21410393: pre-mRNA-processing factor 17 [K12816]
21407794: pre-mRNA-splicing factor 18 [K12817]
21390174: probable pre-mRNA-splicing factor ATP-dependent RNA helicase DEAH4 [K12818; EC 5.6.2.6]
21395429: probable pre-mRNA-splicing factor ATP-dependent RNA helicase DEAH5 [K12818; EC 5.6.2.6]
21402727: ATP-dependent RNA helicase DEAH12, chloroplastic [K12818; EC 5.6.2.6]
21409093: pre-mRNA-splicing factor ATP-dependent RNA helicase DEAH10 [K12818; EC 5.6.2.6]
21384326: pre-mRNA-processing factor SLU7 [K12819]
21401729: probable pre-mRNA-splicing factor ATP-dependent RNA helicase DEAH2 isoform X1 [K12820; EC 5.6.2.6]
21386889: pre-mRNA-processing protein 40A isoform X1 [K12821]
21410397: RNA-binding protein 25 [K12822]
112093996: DEAD-box ATP-dependent RNA helicase 46 [K12823; EC 5.6.2.7]
21388034: DEAD-box ATP-dependent RNA helicase 20 [K12823; EC 5.6.2.7]
21397677: DEAD-box ATP-dependent RNA helicase 30 [K12823; EC 5.6.2.7]
21401758: DEAD-box ATP-dependent RNA helicase 20 [K12823; EC 5.6.2.7]
21408802: DEAD-box ATP-dependent RNA helicase 46 [K12823; EC 5.6.2.7]
21398077: transcription elongation regulator 1 [K12824]
21398093: splicing factor 3A subunit 1 [K12825]
21390248: splicing factor 3A subunit 3 [K12827]
21400179: splicing factor 3B subunit 1 [K12828]
21395348: splicing factor 3B subunit 2 [K12829]
21384314: spliceosome-associated protein 130 A [K12830]
21397208: pre-mRNA-splicing factor RSE1 [K12830]
21408130: spliceosome-associated protein 130 A [K12830]
21404310: splicing factor 3B subunit 5 [K12832]
21393052: DEAD-box ATP-dependent RNA helicase 24 isoform X1 [K12835; EC 5.6.2.7]
21394252: survival of motor neuron-related-splicing factor 30 [K12839]
21408689: splicing factor 45 [K12840]
21408187: U2-associated protein SR140 [K12842]
21400264: U4/U6 small nuclear ribonucleoprotein PRP3 [K12843]
21410405: U4/U6 small nuclear ribonucleoprotein PRP31 [K12844]
21391859: NHP2-like protein 1 isoform X1 [K12845]
21405210: NHP2-like protein 1 [K12845]
21399800: U4/U6.U5 tri-snRNP-associated protein 3 [K12846]
21396813: U4/U6.U5 tri-snRNP-associated protein 2 [K12847]
21394111: zinc finger matrin-type protein 2 [K12848]
21391191: pre-mRNA-splicing factor 38B [K12850]
21393265: 116 kDa U5 small nuclear ribonucleoprotein component [K12852]
21399572: DExH-box ATP-dependent RNA helicase DExH12 [K12854; EC 5.6.2.6]
21394833: pre-mRNA-processing factor 6 [K12855]
21408442: pre-mRNA-processing factor 8 [K12856]
21403284: Prp8 binding protein [K12857]
21392334: DEAD-box ATP-dependent RNA helicase 21 [K12858; EC 5.6.2.7]
21390943: U5 snRNP protein, DIM1 family [K12859]
21407254: cell division cycle 5-like protein [K12860]
21400408: pre-mRNA-splicing factor SPF27 homolog [K12861]
21406267: protein pleiotropic regulatory locus 1 [K12862]
21403110: protein CWC15 [K12863]
21384776: beta-catenin-like protein 1 [K12864]
21410519: polyglutamine-binding protein 1 [K12865]
21389817: pre-mRNA-splicing factor SYF1 [K12867]
21391738: pre-mRNA-splicing factor SYF2 [K12868]
21395301: crooked neck [K12869]
21405553: pre-mRNA-splicing factor ISY1 [K12870]
21397141: coiled-coil domain-containing protein 12 isoform X2 [K12871]
21388460: pre-mRNA-splicing factor RBM22/SLT11 [K12872]
21403028: apoptotic chromatin condensation inducer in the nucleus [K12875]
21398427: RNA-binding protein 8A [K12876]
21400228: protein mago nashi [K12877]
112094232: THO complex subunit 1 [K12878]
112093379: THO complex subunit 2 [K12879]
21406525: THO complex subunit 3 [K12880]
21384367: nuclear cap-binding protein subunit 1 [K12882]
21386798: serine/arginine-rich splicing factor SR34A [K12890]
21404428: serine/arginine-rich splicing factor 2/8 [K12891]
21400260: serine/arginine-rich splicing factor RS2Z32 [K12896]
21398079: eukaryotic initiation factor 4A-3 [K13025; EC 5.6.2.7]
21402292: protein MOS2 [K13101]
21406104: pre-mRNA-splicing factor CWC26 [K13106]
21404854: RNA-binding motif protein, X-linked 2 [K13107]
21400784: smad nuclear-interacting protein 1 [K13108]
21392879: THO complex subunit 5 [K13174]
21402604: THO complex subunit 7 [K13176]
112093174: U5 spliceosomal RNA [K14279]
112092809: U6 spliceosomal RNA [K14280]
21400952: pre-mRNA-splicing factor CWC25 [K28450]
21398023: splicing factor YJU2 [K28527]

This pathway is Spliceosome - Morus notabilis.
KEGG pathway mnt03040
Class: Genetic Information Processing > Transcription
